Pathway: Carotenoid biosynthesis - Halobacillus salinarum
KEGG pathway hsan00906
Organism: Halobacillus salinarum (Prokaryotes > Bacteria > Bacilli > Halobacillus)
Projected from a reference pathway through KEGG orthologs, so not all of it need apply to this organism.
Only part of this genome's gene assignments is listed here.
Class: Metabolism > Metabolism of terpenoids and polyketides

Staphyloxanthin biosynthesis, bacteria, farnesyl-PP => staphyloxanthin (module M01038, partly present)
1) trans,trans-Farnesyl diphosphate => Presqualene diphosphate. 2 trans,trans-Farnesyl diphosphate <=> Diphosphate + Presqualene diphosphate (R00702, EC 2.5.1.96). Catalysed by 4,4'-diapophytoene synthase: MUN89_15050.
2) Presqualene diphosphate => 4,4'-Diapophytoene. Presqualene diphosphate <=> 4,4'-Diapophytoene + Diphosphate (R09793, EC 2.5.1.96). Catalysed by 4,4'-diapophytoene synthase: MUN89_15050.
3) 4,4'-Diapophytoene => 4,4'-Diaponeurosporene. Reaction R07653.
4) 4,4'-Diaponeurosporene => 4,4'-Diaponeurosporen-4-al. Reaction R09727.
5) 4,4'-Diaponeurosporen-4-al => 4,4'-Diaponeurosporenic acid. Reaction R09728.
6) 4,4'-Diaponeurosporenic acid <=> Glucosyl-4,4'-diaponeurosporenoate (R07655, EC 2.4.1.-). Catalysed by 4,4'-diaponeurosporenoate glycosyltransferase: MUN89_21745.
7) Glucosyl-4,4'-diaponeurosporenoate <=> Staphyloxanthin (R07656, EC 2.3.1.-). Catalysed by glycosyl-4,4'-diaponeurosporenoate acyltransferase: MUN89_21740.

Further reactions
  15-cis-Phytoene => all-trans-Phytofluene. 15-cis-Phytoene + Acceptor <=> all-trans-Phytofluene + Reduced acceptor (R09692, EC 1.3.99.28, 1.3.99.29, 1.3.99.31). Catalysed by phytoene desaturase: crtI (MUN89_15045), crtI (MUN89_15060).
  all-trans-Phytofluene => all-trans-zeta-Carotene. all-trans-Phytofluene + Acceptor <=> all-trans-zeta-Carotene + Reduced acceptor (R04787, EC 1.3.99.28, 1.3.99.29, 1.3.99.31). Catalysed by phytoene desaturase: crtI.
  all-trans-zeta-Carotene => all-trans-Neurosporene. all-trans-zeta-Carotene + Reduced acceptor + Oxygen <=> all-trans-Neurosporene + 2 H2O + Acceptor (R04798, EC 1.3.99.26, 1.3.99.28, 1.3.99.31). Catalysed by phytoene desaturase: crtI.
  all-trans-Neurosporene => Lycopene. all-trans-Neurosporene + Reduced acceptor + Oxygen <=> Lycopene + Acceptor + 2 H2O (R04800, EC 1.3.99.26, 1.3.99.31). Catalysed by phytoene desaturase: crtI.
